[NiFe] hydrogenase maturation in Echinicola strongylocentroti

Class: Protein modification. Proteins placed by automatic annotation (unreviewed entries).

Member. Genes: hypF (DN752_01635, A0A2Z4IDR1)
  C-terminal L-cysteinyl-[HypE protein] + carbamoyl phosphate + ATP + H2O = C-terminal S-carboxamide-L-cysteinyl-[HypE protein] + AMP + phosphate + diphosphate + H(+) [RHEA:55636]
